5-phospho-alpha-D-ribose 1-diphosphate biosynthesis in Halorarum salinum

Class: Metabolic intermediate biosynthesis. Proteins placed by automatic annotation (unreviewed entries).

Sub-pathway: 5-phospho-alpha-D-ribose 1-diphosphate from D-ribose 5-phosphate (route I)
Step 1 of 1: ribose-phosphate diphosphokinase (EC 2.7.6.1). Genes: prs (HUG12_02595, A0A7D5L8V2)
  D-ribose 5-phosphate + ATP = 5-phospho-alpha-D-ribose 1-diphosphate + AMP + H(+) [RHEA:15609]
